RNA processing > pre-mRNA splicing > U2-type-intron-specific major spliceosome > U2 small nuclear ribonucleoprotein particle (snRNP) > snRNP-associated protein (SR140)
Saccharum spontaneum, MapMan bin assignment (PLAZA 5.0)

Identifier: 16.2.1.2.10
Parent bin: RNA processing > pre-mRNA splicing > U2-type-intron-specific major spliceosome > U2 small nuclear ribonucleoprotein particle (snRNP)

Genes assigned to this bin (5):
Sspon.04G0016930-1A, Sspon.04G0016930-2B, Sspon.04G0016930-3C, Sspon.04G0016930-4D, Sspon.04G0028400-3D
